Organism: Selaginella moellendorffii
Source: MapMan bin assignment (PLAZA 5.0)

Genes assigned to this bin (2):
- SMO143G0026
- SMO347G0343

MapMan bin: Carbohydrate metabolism > nucleotide sugar biosynthesis > GDP-D-mannose biosynthesis > GDP-D-mannose pyrophosphorylase (VTC1)
Identifier: 3.13.1.1
Parent bin: Carbohydrate metabolism > nucleotide sugar biosynthesis > GDP-D-mannose biosynthesis
